Aromatic amino acid biosynthesis in Stanieria cyanosphaera PCC 7437

Genome GCF_000317575.1 (Cyanobacteriota); 19 of 23 orthologous groups present.

- AroGA, 3-deoxy-D-arabino-heptulosonate 7-phosphate (DAHP) synthase (COG2876; EC 2.5.1.54): STA7437_RS01035 (WP_015191509.1, 366 aa), STA7437_RS21225 (WP_015195443.1, 352 aa)
  D-erythrose 4-phosphate + phosphoenolpyruvate + H2O = 7-phospho-2-dehydro-3-deoxy-D-arabino-heptonate + phosphate
- AroG1, 3-deoxy-D-arabino-heptulosonate 7-phosphate (DAHP) synthase (COG0722; EC 2.5.1.54): STA7437_RS16895 (WP_015194605.1, 363 aa)
  D-erythrose 4-phosphate + phosphoenolpyruvate + H2O = 7-phospho-2-dehydro-3-deoxy-D-arabino-heptonate + phosphate
- AroB, 3-dehydroquinate synthetase (COG0337; EC 4.2.3.4): STA7437_RS08000 (WP_015192875.1, 410 aa), STA7437_RS10545 (WP_015193371.1, 363 aa)
  7-phospho-2-dehydro-3-deoxy-D-arabino-heptonate = 3-dehydroquinate + phosphate
- AroQ, 3-dehydroquinate dehydratase (COG0757; EC 4.2.1.10): STA7437_RS07355 (WP_041619231.1, 149 aa)
  3-dehydroquinate = 3-dehydroshikimate + H2O
- AroE, Shikimate 5-dehydrogenase (COG0169; EC 1.1.1.25): STA7437_RS01120 (WP_015191526.1, 288 aa)
  shikimate + NADP(+) = 3-dehydroshikimate + NADPH + H(+)
- AroK, Shikimate kinase (COG0703; EC 2.7.1.71): STA7437_RS01655 (WP_015191631.1, 182 aa)
  shikimate + ATP = 3-phosphoshikimate + ADP + H(+)
- AroA, 5-enolpyruvylshikimate-3-phosphate synthase (COG0128; EC 2.5.1.19): STA7437_RS08170 (WP_015192909.1, 451 aa), STA7437_RS08645 (WP_015193000.1, 449 aa)
  3-phosphoshikimate + phosphoenolpyruvate = 5-O-(1-carboxyvinyl)-3-phosphoshikimate + phosphate
- AroC, Chorismate synthase (COG0082; EC 4.2.3.5): STA7437_RS08650 (WP_015193001.1, 363 aa), STA7437_RS10560 (WP_015193374.1, 365 aa)
  5-O-(1-carboxyvinyl)-3-phosphoshikimate = chorismate + phosphate
- PheA, Chorismate mutase (COG1605; EC 5.4.99.5): STA7437_RS19915 (WP_015195188.1, 98 aa)
  chorismate = prephenate
- AroH, Chorismate mutase AroH (COG4401; EC 5.4.99.5): STA7437_RS01070 (WP_015191515.1, 142 aa), STA7437_RS07250 (WP_015192727.1, 138 aa)
  chorismate = prephenate
- PheA2, Prephenate dehydratase (COG0077; EC 4.2.1.51): STA7437_RS11185 (WP_015193493.1, 281 aa)
  prephenate + H(+) = 3-phenylpyruvate + CO2 + H2O
- TyrA, Prephenate dehydrogenase (COG0287; EC 1.3.1.12): STA7437_RS01075 (WP_015191516.1, 396 aa), STA7437_RS21080 (WP_015195414.1, 279 aa)
  prephenate + NAD(+) = 3-(4-hydroxyphenyl)pyruvate + CO2 + NADH
- TrpE, Anthranilate/para-aminobenzoate synthases component I (COG0147): STA7437_RS07660 (WP_015192811.1, 461 aa), STA7437_RS19165 (WP_015195038.1, 509 aa)
- PabA, Anthranilate/para-aminobenzoate synthase component II (glutamine amidotransferase) (COG0512): STA7437_RS01010 (WP_015191503.1, 200 aa)
- TrpD, Anthranilate phosphoribosyltransferase glycosyltransferase domain (COG0547; EC 2.4.2.18): STA7437_RS05970 (WP_015192473.1, 351 aa), STA7437_RS09845 (WP_015193237.1, 358 aa)
  N-(5-phospho-beta-D-ribosyl)anthranilate + diphosphate = 5-phospho-alpha-D-ribose 1-diphosphate + anthranilate
- TrpF, Phosphoribosylanthranilate isomerase (COG0135; EC 5.3.1.24): STA7437_RS05220 (WP_015192327.1, 218 aa)
  N-(5-phospho-beta-D-ribosyl)anthranilate = 1-(2-carboxyphenylamino)-1-deoxy-D-ribulose 5-phosphate
- TrpC, Indole-3-glycerol phosphate synthase (COG0134; EC 4.1.1.48): STA7437_RS19265 (WP_015195057.1, 294 aa)
  1-(2-carboxyphenylamino)-1-deoxy-D-ribulose 5-phosphate + H(+) = (1S,2R)-1-C-(indol-3-yl)glycerol 3-phosphate + CO2 + H2O
- TrpA, Tryptophan synthase alpha chain (COG0159; EC 4.2.1.20): STA7437_RS09935 (WP_015193255.1, 264 aa)
  (1S,2R)-1-C-(indol-3-yl)glycerol 3-phosphate + L-serine = D-glyceraldehyde 3-phosphate + L-tryptophan + H2O
- TrpB, Tryptophan synthase beta chain (COG0133; EC 4.2.1.20): STA7437_RS14560 (WP_015194153.1, 414 aa)
  (1S,2R)-1-C-(indol-3-yl)glycerol 3-phosphate + L-serine = D-glyceraldehyde 3-phosphate + L-tryptophan + H2O
Not found in this genome: AroG2 (COG3200), AroD (COG0710), AroK2 (COG1685), TrpB2 (COG1350)
